Pyruvate metabolism in Vibrio ostreicida UCD KL16
Subsystem of EMBL GEMs Vibrio ostreicida UCD KL16, a genome-scale metabolic model of Vibrio ostreicida UCD KL16. It holds 11 reactions and 13 genes.
The model file names no subsystems; reactions are grouped by the subsystem or pathway that their identifiers have in BiGG, VMH, KEGG or MetaCyc, so a group may be only a fragment of its pathway.

- Acetate + ATP <-> Acetyl phosphate + ADP in the cytosol. Acetate kinase (EC 2.7.2.15), encoded by WP_076585019.1 or WP_076588850.1.
- Acetyl-CoA + Phosphate <-> Acetyl phosphate + CoA in the cytosol. Phosphotransacetylase (EC 2.3.1.8), encoded by WP_076585021.1.
- Acetate + ATP + CoA -> Acetyl-CoA + AMP + Diphosphate in the cytosol. Acetyl-CoA synthetase (EC 6.2.1.1), encoded by WP_076589883.1 or WP_076590412.1.
- Acetaldehyde + CoA + NAD+ <-> Acetyl-CoA + H+ + NADH in the cytosol. Acetaldehyde dehydrogenase (acetylating) (EC 1.2.1.10), encoded by WP_076587274.1.
- Acetyl-CoA + 2 H+ + 2 NADH -> CoA + Ethanol + 2 NAD+ in the cytosol. Acetaldehyde dehydrogenase, encoded by WP_076587274.1.
- Ethanol + NAD+ <-> Acetaldehyde + H+ + NADH in the cytosol. Alcohol dehydrogenase (ethanol) (EC 1.1.1.71), encoded by WP_076587274.1 or WP_076590138.1 or WP_076590472.1.
- Acetaldehyde + H+ + NADH -> Ethanol + NAD+ in the cytosol. Alcohol dehydrogenase  reverse rxn  acetaldehyde   ethanol (EC 1.1.1.71), encoded by WP_076590472.1.
- Acetol + H+ + NADPH -> (S)-Propane-1,2-diol + NADP+ in the cytosol. Aldose reductase (acetol), no gene assigned.
- D-Lactate + NAD+ <-> H+ + NADH + Pyruvate in the cytosol. D-lactate dehydrogenase (EC 1.1.1.28), encoded by WP_076586847.1 or WP_076590539.1.
- CoA + Pyruvate -> Acetyl-CoA + Formate in the cytosol. Pyruvate formate lyase (EC 2.3.1.54), encoded by WP_076584946.1 or (WP_076584946.1 and WP_076584952.1).
- H+ + Oxaloacetate -> CO2 + Pyruvate in the cytosol. Oxaloacetate decarboxylase (EC 4.1.1.3), encoded by WP_076588647.1.